Pantothenate and CoA biosynthesis - Shewanella glacialimarina
KEGG pathway sgla00770
Organism: Shewanella glacialimarina (Prokaryotes > Bacteria > other Gammaproteobacteria > Shewanella)
Projected from a reference pathway through KEGG orthologs, so not all of it need apply to this organism.
Class: Metabolism > Metabolism of cofactors and vitamins

## Coenzyme A biosynthesis, pantothenate => CoA (module M00120, complete in this genome)
1. Pantothenate => D-4'-Phosphopantothenate. ATP + Pantothenate <=> ADP + D-4'-Phosphopantothenate (R03018, EC 2.7.1.33). Catalysed by type I pantothenate kinase: FJ709_18830.
2. D-4'-Phosphopantothenate => (R)-4'-Phosphopantothenoyl-L-cysteine. CTP + D-4'-Phosphopantothenate + L-Cysteine <=> CMP + Diphosphate + (R)-4'-Phosphopantothenoyl-L-cysteine (R04231, EC 6.3.2.5). Catalysed by phosphopantothenoylcysteine decarboxylase / phosphopantothenate---cysteine ligase: coaBC (FJ709_18175).
3. (R)-4'-Phosphopantothenoyl-L-cysteine => Pantetheine 4'-phosphate. (R)-4'-Phosphopantothenoyl-L-cysteine <=> Pantetheine 4'-phosphate + CO2 (R03269, EC 4.1.1.36). Catalysed by phosphopantothenoylcysteine decarboxylase / phosphopantothenate---cysteine ligase: coaBC.
4. Pantetheine 4'-phosphate <=> Dephospho-CoA. ATP + Pantetheine 4'-phosphate <=> Diphosphate + Dephospho-CoA (R03035, EC 2.7.7.3). Catalysed by pantetheine-phosphate adenylyltransferase: coaD (FJ709_18900).
5. Dephospho-CoA => CoA. ATP + Dephospho-CoA <=> ADP + CoA (R00130, EC 2.7.1.24). Catalysed by dephospho-CoA kinase: coaE (FJ709_01455).

## Pantothenate biosynthesis, valine/L-aspartate => pantothenate (module M00119, partly present)
1. L-Valine <=> 3-Methyl-2-oxobutanoic acid. L-Valine + 2-Oxoglutarate <=> 3-Methyl-2-oxobutanoic acid + L-Glutamate (R01214, EC 2.6.1.42). Catalysed by branched-chain amino acid aminotransferase: FJ709_01825.
2. 3-Methyl-2-oxobutanoic acid => 2-Dehydropantoate. 5,10-Methylenetetrahydrofolate + 3-Methyl-2-oxobutanoic acid + H2O <=> Tetrahydrofolate + 2-Dehydropantoate (R01226, EC 2.1.2.11). Catalysed by 3-methyl-2-oxobutanoate hydroxymethyltransferase: panB (FJ709_16325).
3. 2-Dehydropantoate <=> (R)-Pantoate. (R)-Pantoate + NADP+ <=> 2-Dehydropantoate + NADPH + H+ (R02472, EC 1.1.1.169). Catalysed by 2-dehydropantoate 2-reductase: FJ709_03740, FJ709_04345.
4. New starting compound: L-Aspartate => beta-Alanine. L-Aspartate <=> beta-Alanine + CO2 (R00489, EC 4.1.1.11). Catalysed by aspartate 1-decarboxylase: panP (FJ709_05965).
5. (R)-Pantoate + beta-Alanine => Pantothenate. ATP + (R)-Pantoate + beta-Alanine <=> AMP + Diphosphate + Pantothenate (R02473, EC 6.3.2.1). Catalysed by pantoate--beta-alanine ligase: FJ709_16330.

## Further reactions
  Pantetheine 4'-phosphate <=> Dephospho-CoA. Dephospho-CoA + H2O <=> Pantetheine 4'-phosphate + AMP (R03036, EC 3.6.1.9). Catalysed by nucleoside triphosphate diphosphatase: mazG (FJ709_14075).
  CoA + Apo-[acyl-carrier protein] => Acyl-carrier protein + Adenosine 3',5'-bisphosphate. CoA + Apo-[acyl-carrier protein] <=> Adenosine 3',5'-bisphosphate + Acyl-carrier protein (R01625, EC 2.7.8.7, 2.7.8.-). Catalysed by holo-[acyl-carrier protein] synthase: FJ709_14245; 4'-phosphopantetheinyl transferase: FJ709_07095.
  Acyl-carrier protein => Pantetheine 4'-phosphate + Apo-[acyl-carrier protein]. Acyl-carrier protein + H2O <=> Pantetheine 4'-phosphate + Apo-[acyl-carrier protein] (R01623, EC 3.1.4.14). Catalysed by acyl carrier protein phosphodiesterase: FJ709_05520.
  Pyruvate => (S)-2-Acetolactate. (S)-2-Acetolactate + CO2 <=> 2 Pyruvate (R00226, EC 2.2.1.6). Catalysed by acetolactate synthase I/II/III large subunit: FJ709_17565, FJ709_05875; acetolactate synthase I/III small subunit: ilvN (FJ709_05870); acetolactate synthase II small subunit: ilvM (FJ709_17560).
  (S)-2-Acetolactate => (R)-2,3-Dihydroxy-3-methylbutanoate. (R)-2,3-Dihydroxy-3-methylbutanoate + NADP+ <=> (S)-2-Acetolactate + NADPH + H+ (R04439, EC 1.1.1.86). Catalysed by ketol-acid reductoisomerase: ilvC (FJ709_17575).
  (R)-2,3-Dihydroxy-3-methylbutanoate => 3-Methyl-2-oxobutanoic acid. (R)-2,3-Dihydroxy-3-methylbutanoate <=> 3-Methyl-2-oxobutanoic acid + H2O (R04441, EC 4.2.1.9). Catalysed by dihydroxy-acid dehydratase: ilvD (FJ709_17555).
  Pantetheine => Pantetheine 4'-phosphate. ATP + Pantetheine <=> ADP + Pantetheine 4'-phosphate (R02971, EC 2.7.1.33). Catalysed by type I pantothenate kinase: FJ709_18830.
  N-((R)-Pantothenoyl)-L-cysteine => (R)-4'-Phosphopantothenoyl-L-cysteine. ATP + N-((R)-Pantothenoyl)-L-cysteine <=> ADP + (R)-4'-Phosphopantothenoyl-L-cysteine (R04391, EC 2.7.1.33). Catalysed by type I pantothenate kinase: FJ709_18830.

## Compounds on the reference map, across all species
CoA; Pyruvate; L-Aspartate; Adenosine 3',5'-bisphosphate; L-Cysteine; beta-Alanine; Uracil; 3-Methyl-2-oxobutanoic acid; L-Valine; Acyl-carrier protein; 5,6-Dihydrouracil; (R)-Pantoate; Spermine; Pantetheine; Pantothenate; Dephospho-CoA; 2-Dehydropantoate; (R)-4-Dehydropantoate; (R)-3,3-Dimethylmalate; Pantetheine 4'-phosphate; 3-Ureidopropionate; D-4'-Phosphopantothenate; Apo-[acyl-carrier protein]; N-((R)-Pantothenoyl)-L-cysteine; (R)-2,3-Dihydroxy-3-methylbutanoate; (R)-4'-Phosphopantothenoyl-L-cysteine; 3-Aminopropanal; Pantothenol; (S)-2-Acetolactate; (R)-4-Phosphopantoate

## Modules complete in this genome
  Valine/isoleucine biosynthesis, pyruvate => valine / 2-oxobutanoate => isoleucine (M00019)
  Coenzyme A biosynthesis, pantothenate => CoA (M00120)

## Related pathways
  Glycolysis / Gluconeogenesis; Pyrimidine metabolism; Alanine, aspartate and glutamate metabolism; Cysteine and methionine metabolism; Arginine and proline metabolism; beta-Alanine metabolism; Propanoate metabolism
